Nitrogen metabolism in Trachymyrmex cornetzi

Class: Energy metabolism. Proteins placed by automatic annotation (unreviewed entries).

Member: glutamate synthase (NADH) (EC 1.4.1.14). Genes: ALC57_13693 (A0A195DNP0)
  2 L-glutamate + NAD(+) = L-glutamine + 2-oxoglutarate + NADH + H(+) [RHEA:13753]
